# Glycolysis / Gluconeogenesis - Jatropha curcas (Barbados nut)
KEGG pathway jcu00010
Organism: Jatropha curcas (Barbados nut) (Eukaryotes > Plants > Eudicots > Spurge family)
Derived from the reference map by orthology, which does not show that the pathway is active here.
Class: Metabolism > Carbohydrate metabolism

## Glycolysis (Embden-Meyerhof pathway), glucose => pyruvate (module M00001, complete in this genome)
1. alpha-D-Glucose => alpha-D-Glucose 6-phosphate. ATP + alpha-D-Glucose <=> ADP + alpha-D-Glucose 6-phosphate (R01786, EC 2.7.1.1). Catalysed by hexokinase: HXK3 (105635349), 105631535, HXK2 (105637848), 105648314.
2. alpha-D-Glucose 6-phosphate <=> D-Fructose 6-phosphate (R13199, EC 5.3.1.9). Catalysed by glucose-6-phosphate isomerase: PGI1 (105630687), 105633777.
3. D-Fructose 6-phosphate => D-Fructose 1,6-bisphosphate. ATP + D-Fructose 6-phosphate <=> ADP + D-Fructose 1,6-bisphosphate (R00756, EC 2.7.1.11). Catalysed by 6-phosphofructokinase 1: PFK2 (105636232), 105631524, PFK5 (105641667), 105637812, PFK6 (105638195), PFK4 (105648651).
4. D-Fructose 1,6-bisphosphate <=> Glycerone phosphate + D-Glyceraldehyde 3-phosphate (R01068, EC 4.1.2.13). Catalysed by fructose-bisphosphate aldolase, class I: PDE345 (105636913), 105637370, 105629454, 105639139, FBA1 (105643837).
5. Glycerone phosphate <=> D-Glyceraldehyde 3-phosphate. D-Glyceraldehyde 3-phosphate <=> Glycerone phosphate (R01015, EC 5.3.1.1). Catalysed by triosephosphate isomerase (TIM): 105637153, TPI (105647635), TIM (105643783).
6. D-Glyceraldehyde 3-phosphate <=> 3-Phospho-D-glyceroyl phosphate. D-Glyceraldehyde 3-phosphate + Orthophosphate + NAD+ <=> 3-Phospho-D-glyceroyl phosphate + NADH + H+ (R01061, EC 1.2.1.12). Catalysed by glyceraldehyde 3-phosphate dehydrogenase (phosphorylating): 105633183, 105646156, 105644775, 105640236.
7. 3-Phospho-D-glyceroyl phosphate <=> 3-Phospho-D-glycerate. ATP + 3-Phospho-D-glycerate <=> ADP + 3-Phospho-D-glyceroyl phosphate (R01512, EC 2.7.2.3). Catalysed by phosphoglycerate kinase: 105646161, 105646162.
8. 3-Phospho-D-glycerate <=> 2-Phospho-D-glycerate. 2-Phospho-D-glycerate <=> 3-Phospho-D-glycerate (R01518, EC 5.4.2.11, 5.4.2.12). Catalysed by 2,3-bisphosphoglycerate-dependent phosphoglycerate mutase: 105650449; 2,3-bisphosphoglycerate-independent phosphoglycerate mutase: 105649052; 2,3-bisphosphoglycerate-dependent phosphoglycerate mutase: 105639675, 105639676.
9. 2-Phospho-D-glycerate <=> Phosphoenolpyruvate. 2-Phospho-D-glycerate <=> Phosphoenolpyruvate + H2O (R00658, EC 4.2.1.11). Catalysed by enolase 1/2/3: ENOC (105631045), ENO1 (105650621), 105648575, 105648577.
10. Phosphoenolpyruvate => Pyruvate. ATP + Pyruvate <=> ADP + Phosphoenolpyruvate (R00200, EC 2.7.1.40). Catalysed by pyruvate kinase: 105631147, PKP-ALPHA (105632065), PKP3 (105632721), 105648344, 105649624, 105650828, 105650829, 105642341, 105645098, PKP-BETA1 (105648386), 105650407, 105648366.

## Gluconeogenesis, oxaloacetate => fructose-6P (module M00003, complete in this genome)
1. Oxaloacetate => Phosphoenolpyruvate. ATP + Oxaloacetate <=> ADP + Phosphoenolpyruvate + CO2 (R00341, EC 4.1.1.49). Catalysed by phosphoenolpyruvate carboxykinase (ATP): 105630760, PCK2 (105639922).
2. Phosphoenolpyruvate <=> 2-Phospho-D-glycerate. Reaction R00658 (ENOC, ENO1, 105648575, 105648577), as in step 9 of module M00001.
3. 2-Phospho-D-glycerate <=> 3-Phospho-D-glycerate. Reaction R01518 (105650449, 105649052, 105639675, 105639676), as in step 8 of module M00001.
4. 3-Phospho-D-glycerate <=> 3-Phospho-D-glyceroyl phosphate. Reaction R01512 (105646161, 105646162), as in step 7 of module M00001.
5. 3-Phospho-D-glyceroyl phosphate <=> D-Glyceraldehyde 3-phosphate. Reaction R01061 (105633183, 105646156, 105644775, 105640236), as in step 6 of module M00001.
6. D-Glyceraldehyde 3-phosphate <=> Glycerone phosphate. Reaction R01015 (105637153, TPI, TIM), as in step 5 of module M00001.
7. Glycerone phosphate + D-Glyceraldehyde 3-phosphate <=> D-Fructose 1,6-bisphosphate. Reaction R01068 (PDE345, 105637370, 105629454, 105639139, FBA1), as in step 4 of module M00001.
8. D-Fructose 1,6-bisphosphate => D-Fructose 6-phosphate. D-Fructose 1,6-bisphosphate + H2O <=> D-Fructose 6-phosphate + Orthophosphate (R00762, EC 3.1.3.11). Catalysed by fructose-1,6-bisphosphatase I: FBP (105629115), HCEF1 (105646664), 105641442.

## Pyruvate oxidation, pyruvate => acetyl-CoA (module M00307, complete in this genome)
1. Pyruvate + Thiamin diphosphate => 2-(alpha-Hydroxyethyl)thiamine diphosphate. Pyruvate + Thiamin diphosphate <=> 2-(alpha-Hydroxyethyl)thiamine diphosphate + CO2 (R00014, EC 1.2.4.1, 4.1.1.1). Catalysed by pyruvate dehydrogenase E1 component subunit alpha: 105642773, 105649820; pyruvate dehydrogenase E1 component subunit beta: 105634002, 105647330, MAB1 (105648748); pyruvate decarboxylase: 105649640.
2. 2-(alpha-Hydroxyethyl)thiamine diphosphate + Enzyme N6-(lipoyl)lysine <=> [Dihydrolipoyllysine-residue acetyltransferase] S-acetyldihydrolipoyllysine + Thiamin diphosphate (R03270, EC 1.2.4.1). Catalysed by pyruvate dehydrogenase E1 component subunit alpha: 105642773, 105649820; pyruvate dehydrogenase E1 component subunit beta: 105634002, 105647330, MAB1.
3. [Dihydrolipoyllysine-residue acetyltransferase] S-acetyldihydrolipoyllysine <=> Acetyl-CoA + Enzyme N6-(dihydrolipoyl)lysine. Acetyl-CoA + Enzyme N6-(dihydrolipoyl)lysine <=> CoA + [Dihydrolipoyllysine-residue acetyltransferase] S-acetyldihydrolipoyllysine (R02569, EC 2.3.1.12). Catalysed by pyruvate dehydrogenase E2 component (dihydrolipoyllysine-residue acetyltransferase): 105629946, 105631428, LTA2 (105642014), LTA3 (105648410).
Alternative to steps 1-3: Pyruvate => Acetyl-CoA. Pyruvate + CoA + NAD+ <=> Acetyl-CoA + CO2 + NADH + H+ (R00209, EC 1.2.1.104). Catalysed by pyruvate dehydrogenase E1 component subunit alpha: 105642773, 105649820; pyruvate dehydrogenase E1 component subunit beta: 105634002, 105647330, MAB1; dihydrolipoyl dehydrogenase: 105643517, 105643594; pyruvate dehydrogenase E2 component (dihydrolipoyllysine-residue acetyltransferase): 105629946, 105631428, LTA2, LTA3.
4. Enzyme N6-(dihydrolipoyl)lysine <=> Enzyme N6-(lipoyl)lysine. Enzyme N6-(dihydrolipoyl)lysine + NAD+ <=> Enzyme N6-(lipoyl)lysine + NADH + H+ (R07618, EC 1.8.1.4). Catalysed by dihydrolipoyl dehydrogenase: 105643517, 105643594.

## Further reactions
alpha-D-Glucose <=> beta-D-Glucose (R01602, EC 5.1.3.3). Catalysed by aldose 1-epimerase: 105643304, 105638602, 105645314, 105642743.
beta-D-Glucose => beta-D-Glucose 6-phosphate. ATP + beta-D-Glucose <=> ADP + beta-D-Glucose 6-phosphate (R01600, EC 2.7.1.1). Catalysed by hexokinase: HXK3, 105631535, HXK2, 105648314.
alpha-D-Glucose 6-phosphate <=> beta-D-Glucose 6-phosphate (R02739, EC 5.1.3.15, 5.3.1.9). Catalysed by glucose-6-phosphate 1-epimerase: 105636476, 105630269, 105632386, 105633864, 105642893, 105645714, 105640064; glucose-6-phosphate isomerase: PGI1, 105633777.
alpha-D-Glucose 6-phosphate <=> beta-D-Fructose 6-phosphate (R02740, EC 5.3.1.9). Catalysed by glucose-6-phosphate isomerase: PGI1, 105633777.
D-Fructose 6-phosphate <=> D-Fructose 1,6-bisphosphate. Diphosphate + D-Fructose 6-phosphate <=> Orthophosphate + D-Fructose 1,6-bisphosphate (R00764, EC 2.7.1.90). Catalysed by diphosphate-dependent phosphofructokinase: 105635161, 105649286.
D-Glyceraldehyde 3-phosphate => 3-Phospho-D-glycerate. D-Glyceraldehyde 3-phosphate + NADP+ + H2O <=> 3-Phospho-D-glycerate + NADPH + H+ (R01058, EC 1.2.1.9). Catalysed by glyceraldehyde-3-phosphate dehydrogenase (NADP+): 105633496, 105637565.
Pyruvate <=> Phosphoenolpyruvate. ATP + Pyruvate + Orthophosphate <=> AMP + Phosphoenolpyruvate + Diphosphate (R00206, EC 2.7.9.1). Catalysed by pyruvate, orthophosphate dikinase: PPDK (105631868).
Acetate => Acetyl-CoA. ATP + Acetate + CoA <=> AMP + Diphosphate + Acetyl-CoA (R00235, EC 6.2.1.1). Catalysed by acetyl-CoA synthetase: ACS (105630254); acetate/butyrate---CoA ligase: AAE7 (105643513), 105643512.
2-(alpha-Hydroxyethyl)thiamine diphosphate => Acetaldehyde. Acetaldehyde + Thiamin diphosphate <=> 2-(alpha-Hydroxyethyl)thiamine diphosphate (R00755, EC 4.1.1.1). Catalysed by pyruvate decarboxylase: 105649640.
Acetaldehyde <=> Acetate. Acetaldehyde + NAD+ + H2O <=> Acetate + NADH + H+ (R00710, EC 1.2.1.3). Catalysed by aldehyde dehydrogenase (NAD+): ALDH3H1 (105638984), 105644569, 105648270, ALDH3F1 (105639063), 105640404; aldehyde dehydrogenase family 7 member A1: ALDH7B4 (105631377).
Ethanol <=> Acetaldehyde. Ethanol + NADP+ <=> Acetaldehyde + NADPH + H+ (R00746, EC 1.1.1.2). Catalysed by alcohol dehydrogenase (NADP+): 105646695, 105646698, 105646715, 105641924.
Ethanol <=> Acetaldehyde. Ethanol + NAD+ <=> Acetaldehyde + NADH + H+ (R00754, EC 1.1.1.1). Catalysed by alcohol dehydrogenase: 105637256, 105640067, 105637264; S-(hydroxymethyl)glutathione dehydrogenase / alcohol dehydrogenase: 105635262, 105630643, HOT5 (105644457); alcohol dehydrogenase class-P: ADH1 (105629160), 105644429.
D-Glucose 1-phosphate <=> alpha-D-Glucose 6-phosphate (R00959, EC 5.4.2.2). Catalysed by phosphoglucomutase: 105634093, PGM (105648538).

## Modules complete in this genome
Glycolysis, core module involving three-carbon compounds (M00002)
Gluconeogenesis, oxaloacetate => fructose-6P (M00003)
Glycolysis (Embden-Meyerhof pathway), glucose => pyruvate (M00001)
Pyruvate oxidation, pyruvate => acetyl-CoA (M00307)
